# Phytohormone action > signalling peptides > NCRP (non-cysteine-rich-peptide) category > IDL-peptide activity

Organism: Gossypium hirsutum
Source: MapMan bin assignment (PLAZA 5.0)

Phytohormone action > signalling peptides > NCRP (non-cysteine-rich-peptide) category > IDL-peptide activity > IDA/IDL-precursor polypeptide (19):
- Gohir.A05G242250
- Gohir.A05G386200
- Gohir.A08G221626
- Gohir.A09G214766
- Gohir.A10G083507
- Gohir.A11G055800
- Gohir.A11G221700
- Gohir.A12G172600
- Gohir.A13G007400
- Gohir.A13G080901
- Gohir.D04G023300
- Gohir.D05G243600
- Gohir.D09G217266
- Gohir.D10G105766
- Gohir.D11G059900
- Gohir.D11G235300
- Gohir.D12G175100
- Gohir.D13G007500
- Gohir.D13G105206

Phytohormone action > signalling peptides > NCRP (non-cysteine-rich-peptide) category > IDL-peptide activity > IDA/IDL-peptide receptor (HAESA) (8):
- Gohir.A02G147800
- Gohir.A03G154500
- Gohir.D10G028600
- Gohir.D03G032600
- Gohir.A10G028200
- Gohir.D02G177400
- Gohir.D05G161400
- Gohir.A05G158700

Identifier: 11.10.1.5
Parent bin: Phytohormone action > signalling peptides > NCRP (non-cysteine-rich-peptide) category
Child terms with annotated genes: Phytohormone action > signalling peptides > NCRP (non-cysteine-rich-peptide) category > IDL-peptide activity > IDA/IDL-precursor polypeptide (19); Phytohormone action > signalling peptides > NCRP (non-cysteine-rich-peptide) category > IDL-peptide activity > IDA/IDL-peptide receptor (HAESA) (8)
